KDO(2)-lipid A biosynthesis in Altererythrobacter lutimaris

Class: Glycolipid biosynthesis. Proteins placed by automatic annotation (unreviewed entries).

Other members. Genes: acpP (HUO12_05650, A0A850HBJ7)
